A KEGG organism pathway
Organism: Corynebacterium kefirresidentii (Prokaryotes > Bacteria > Actinomycetota > Corynebacterium)
Projected from a reference pathway through KEGG orthologs, so not all of it need apply to this organism.

Reactions
L-Glutamate => L-Glutamyl 5-phosphate. ATP + L-Glutamate <=> ADP + L-Glutamyl 5-phosphate (R00239, EC 2.7.2.11). Catalysed by glutamate 5-kinase: I6I12_03660.
L-Glutamyl 5-phosphate => L-Glutamate 5-semialdehyde. L-Glutamate 5-semialdehyde + Orthophosphate + NADP+ <=> L-Glutamyl 5-phosphate + NADPH + H+ (R03313, EC 1.2.1.41). Catalysed by glutamate-5-semialdehyde dehydrogenase: I6I12_03680.

This pathway is Carbapenem biosynthesis - Corynebacterium kefirresidentii.
KEGG pathway ckf00332
Class: Metabolism > Biosynthesis of other secondary metabolites

Carbapenems are broad-spectrum beta-lactam antibiotics, which are often considered as the antibiotics of last resort. A naturally occurring carbapenem, thienamycin, was first discovered in Streptomyces cattleya. This diagram shows how a simple carbapenem, carbapenem-3-carboxylate, is synthesized from malonyl-CoA and pyrroline-5-carboxylate. For structurally complex carbapenems, such as thienamycin, olivanic acid, epi-thienamycin and carbapenems of the OA-6129 group, uncertainty remains about the mechanism and timing for the inversion of the C-5 carbapenam bridgehead, the desaturation of the C-2/C-3 bond and the attachment of the C-2 and C-6 side chains.
